LPS core biosynthesis in Methylacidiphilum caldifontis

Class: Bacterial outer membrane biogenesis. Proteins placed by automatic annotation (unreviewed entries).

Member: lipid IVA 3-deoxy-D-manno-octulosonic acid transferase (EC 2.4.99.12). Genes: A7Q10_04700 (A0A4Y8PGF3)
  lipid IVA (E. coli) + CMP-3-deoxy-beta-D-manno-octulosonate = alpha-Kdo-(2->6)-lipid IVA (E. coli) + CMP + H(+) [RHEA:28066]
